PHAs Metabolism in Sandarakinorhabdus limnophila DSM 17366
Subsystem of EMBL GEMs Sandarakinorhabdus limnophila DSM 17366, a genome-scale metabolic model of Sandarakinorhabdus limnophila DSM 17366. It holds 16 reactions and 2 genes.
The model file names no subsystems; reactions are grouped by the subsystem or pathway that their identifiers have in BiGG, VMH, KEGG or MetaCyc, so a group may be only a fragment of its pathway.

reaction | equation | compartment | EC | gene rule | PMID
3HAACOAT120: 3 Hydroxyacyl ACPCoA Transacylase | (R)-3-Hydroxydodecanoyl-[acyl-carrier protein] + Coenzyme A <=> Acyl carrier protein + (R)-3-Hydroxydodecanoyl-CoA | cytosol | - | - | -
PHAPC120 | (R)-3-Hydroxydodecanoyl-CoA + Medium-chain length Polyhydroxyalkanoate growing. => Coenzyme A + C12:0-Medium-chain length Polyhydroxyalkanoate. | cytosol | - | G566_RS0101760 [WP_022678960_1] | -
DPHAPC120 | Coenzyme A + C12:0-Medium-chain length Polyhydroxyalkanoate. => (R)-3-Hydroxydodecanoyl-CoA + Medium-chain length Polyhydroxyalkanoate growing. | cytosol | - | - | -
RHACOAR120: R  Hydroxyacyl CoANADP oxidoreductase | 3-Oxododecanoyl-CoA + H+ + Nicotinamide adenine dinucleotide phosphate - reduced <=> Nicotinamide adenine dinucleotide phosphate + (R)-3-Hydroxydodecanoyl-CoA | cytosol | - | phbB [WP_022679645_1] | -
PHAPC100 | (R)-Hydroxydecanoyl-CoA + Medium-chain length Polyhydroxyalkanoate growing. => Coenzyme A + C10:0-Medium-chain length Polyhydroxyalkanoate. | cytosol | - | G566_RS0101760 [WP_022678960_1] | -
DPHAPC100 | Coenzyme A + C10:0-Medium-chain length Polyhydroxyalkanoate. => (R)-Hydroxydecanoyl-CoA + Medium-chain length Polyhydroxyalkanoate growing. | cytosol | - | - | -
PHAPC121 | (R)-Hydroxydodecanoyl-5-en-CoA + Medium-chain length Polyhydroxyalkanoate growing. => Coenzyme A + C12:1-Medium-chain length Polyhydroxyalkanoate. | cytosol | - | G566_RS0101760 [WP_022678960_1] | -
DPHAPC121 | Coenzyme A + C12:1-Medium-chain length Polyhydroxyalkanoate. => (R)-Hydroxydodecanoyl-5-en-CoA + Medium-chain length Polyhydroxyalkanoate growing. | cytosol | - | - | -
PHAPC140 | (R)-3-hydroxytetradecanoyl-coa + Medium-chain length Polyhydroxyalkanoate growing. => Coenzyme A + C14:0-Medium-chain length Polyhydroxyalkanoate. | cytosol | - | G566_RS0101760 [WP_022678960_1] | -
DPHAPC140 | Coenzyme A + C14:0-Medium-chain length Polyhydroxyalkanoate. => (R)-3-hydroxytetradecanoyl-coa + Medium-chain length Polyhydroxyalkanoate growing. | cytosol | - | - | -
PHAPC141 | (R)-3-hydroxy-cis-myristol-7-eoyl-CoA + Medium-chain length Polyhydroxyalkanoate growing. => Coenzyme A + C14:1-Medium-chain length Polyhydroxyalkanoate. | cytosol | - | G566_RS0101760 [WP_022678960_1] | -
DPHAPC141 | Coenzyme A + C14:1-Medium-chain length Polyhydroxyalkanoate. => (R)-3-hydroxy-cis-myristol-7-eoyl-CoA + Medium-chain length Polyhydroxyalkanoate growing. | cytosol | - | - | -
PHAPC60 | (R)-Hydroxyhexanoyl-CoA + Medium-chain length Polyhydroxyalkanoate growing. => Coenzyme A + C6:0-Medium-chain length Polyhydroxyalkanoate | cytosol | - | G566_RS0101760 [WP_022678960_1] | -
DPHAPC60 | Coenzyme A + C6:0-Medium-chain length Polyhydroxyalkanoate => (R)-Hydroxyhexanoyl-CoA + Medium-chain length Polyhydroxyalkanoate growing. | cytosol | - | - | -
PHAPC80 | (R)-Hydroxyoctanoyl-CoA + Medium-chain length Polyhydroxyalkanoate growing. => Coenzyme A + C8:0-Medium-chain length Polyhydroxyalkanoate. | cytosol | - | G566_RS0101760 [WP_022678960_1] | -
DPHAPC80 | Coenzyme A + C8:0-Medium-chain length Polyhydroxyalkanoate. => (R)-Hydroxyoctanoyl-CoA + Medium-chain length Polyhydroxyalkanoate growing. | cytosol | - | - | -

Genes: G566_RS0101760, phbB